Biosynthesis of various plant secondary metabolites - Streptomyces cavourensis
KEGG pathway scav00999
Organism: Streptomyces cavourensis (Prokaryotes > Bacteria > Actinomycetota > Streptomyces)
Genes are placed on KEGG's reference pathway by orthology. The organism may not use every step.
Class: Metabolism > Biosynthesis of other secondary metabolites

[Reactions]
- L-Methionine => S-Adenosyl-L-methionine. Orthophosphate + Diphosphate + S-Adenosyl-L-methionine <=> ATP + L-Methionine + H2O (R00177, EC 2.5.1.6). Catalysed by S-adenosylmethionine synthetase: CVT27_03925.
- cis-beta-D-Glucosyl-2-hydroxycinnamate => cis-2-Hydroxycinnamate. cis-beta-D-Glucosyl-2-hydroxycinnamate + H2O <=> cis-2-Hydroxycinnamate + D-Glucose (R04998, EC 3.2.1.21). Catalysed by beta-glucosidase: CVT27_08730, CVT27_19285, CVT27_25020; beta-glucosidase: CVT27_10540, CVT27_18815, CVT27_25015, CVT27_27645, CVT27_30930.
